Phosphatidylcholine biosynthesis in Zasmidium cellare ATCC 36951

Class: Phospholipid metabolism. Proteins placed by automatic annotation (unreviewed entries).

Member: phosphatidylethanolamine N-methyltransferase (EC 2.1.1.17). Genes: M409DRAFT_24802 (A0A6A6CGU8)
  a 1,2-diacyl-sn-glycero-3-phosphoethanolamine + S-adenosyl-L-methionine = a 1,2-diacyl-sn-glycero-3-phospho-N-methylethanolamine + S-adenosyl-L-homocysteine + H(+) [RHEA:11164]
Member: phosphatidyl-N-methylethanolamine N-methyltransferase (EC 2.1.1.71). Genes: M409DRAFT_16893 (A0A6A6D425)
  a 1,2-diacyl-sn-glycero-3-phospho-N-methylethanolamine + S-adenosyl-L-methionine = a 1,2-diacyl-sn-glycero-3-phospho-N,N-dimethylethanolamine + S-adenosyl-L-homocysteine + H(+) [RHEA:32735]
  a 1,2-diacyl-sn-glycero-3-phospho-N,N-dimethylethanolamine + S-adenosyl-L-methionine = a 1,2-diacyl-sn-glycero-3-phosphocholine + S-adenosyl-L-homocysteine + H(+) [RHEA:32739]
